Pyruvate metabolism in Sinorhizobium americanum
Subsystem of KBase model GCF_001889105.1, a genome-scale metabolic model of Sinorhizobium americanum. It holds 9 reactions and 18 genes.
The model file names no subsystems; reactions are grouped by the subsystem or pathway that their identifiers have in BiGG, VMH, KEGG or MetaCyc, so a group may be only a fragment of its pathway.

1. (S)-lactaldehyde:NAD+ oxidoreductase (rxn01053_c0), EC 1.2.1.-, 1.2.1.21, 1.2.1.22
   H2O + NAD + L-Lactaldehyde <=> NADH + 2 H+ + L-Lactate  (cytosol)
   Genes: (SAMCFNEI73_RS22625 and SAMCFNEI73_RS18145 and SAMCFNEI73_RS13190 and SAMCFNEI73_RS17555) or SAMCFNEI73_RS03035

2. (S)-Lactate:ferricytochrome-c 2-oxidoreductase (rxn00145_c0), EC 1.1.2.3
   2 Cytochrome c3+ + L-Lactate <=> Pyruvate + 2 H+ + 2 Cytochrome c2+  (cytosol)
   Genes: SAMCFNEI73_RS08115 and SAMCFNEI73_RS13105

3. ATP:pyruvate,phosphate phosphotransferase (rxn00151_c0), EC 2.7.9.1
   ATP + Phosphate + Pyruvate <=> PPi + AMP + Phosphoenolpyruvate + 2 H+  (cytosol)
   Genes: SAMCFNEI73_RS04730

4. Acetyl phosphate phosphohydrolase (rxn00227_c0), EC 3.6.1.7
   H2O + Acetylphosphate => Phosphate + Acetate + H+  (cytosol)
   Genes: SAMCFNEI73_RS24065

5. (R)-S-Lactoylglutathione hydrolase (rxn01274_c0), EC 3.1.2.6
   H2O + (R)-S-Lactoylglutathione => GSH + H+ + D-Lactate  (cytosol)
   Genes: SAMCFNEI73_RS27360 and SAMCFNEI73_RS28605 and SAMCFNEI73_RS14570 and SAMCFNEI73_RS13890

6. (R)-S-Lactoylglutathione methylglyoxal-lyase (isomerizing) (rxn01834_c0), EC 4.4.1.5
   (R)-S-Lactoylglutathione <=> GSH + 2-Oxopropanal  (cytosol)
   Genes: SAMCFNEI73_RS03800 and SAMCFNEI73_RS08135

7. acetyl-CoA:glyoxylate C-acetyltransferase (thioester-hydrolysing, carboxymethyl-forming) (rxn00330_c0), EC 2.3.3.9, 4.1.3.2
   H2O + Acetyl-CoA + Glyoxalate => CoA + H+ + L-Malate  (cytosol)
   Genes: SAMCFNEI73_RS00310

8. (S)-malate:NAD+ oxidoreductase (decarboxylating) (rxn00159_c0), EC 1.1.1.38, 1.1.1.39
   NAD + L-Malate => NADH + CO2 + Pyruvate  (cytosol)
   Genes: SAMCFNEI73_RS09935

9. (S)-Malate:NADP+ oxidoreductase(oxaloacetate-decarboxylating) (rxn00161_c0), EC 1.1.1.40
   NADP + L-Malate => NADPH + CO2 + Pyruvate  (cytosol)
   Genes: SAMCFNEI73_RS01950

Genes: SAMCFNEI73_RS08115, SAMCFNEI73_RS13105, SAMCFNEI73_RS22625, SAMCFNEI73_RS18145, SAMCFNEI73_RS13190, SAMCFNEI73_RS17555, SAMCFNEI73_RS03035, SAMCFNEI73_RS04730, SAMCFNEI73_RS09935, SAMCFNEI73_RS24065, SAMCFNEI73_RS01950, SAMCFNEI73_RS27360, SAMCFNEI73_RS28605, SAMCFNEI73_RS14570, SAMCFNEI73_RS13890, SAMCFNEI73_RS00310, SAMCFNEI73_RS03800, SAMCFNEI73_RS08135